A KEGG organism pathway
Organism: Thomasclavelia spiroformis (Prokaryotes > Bacteria > other Bacillota > Thomasclavelia)
Genes are placed on KEGG's reference pathway by orthology. The organism may not use every step.

## Reaction sequence 1 (genes listed for only part of it)
1. Pyruvate => (R)-2-Methylmalate. Reaction R07399. No gene is listed for this step.
2. (R)-2-Methylmalate <=> 2-Methylmaleate. (R)-2-Methylmalate <=> 2-Methylmaleate + H2O (R03896, EC 4.2.1.35). Catalysed by 3-isopropylmalate/(R)-2-methylmalate dehydratase large subunit: leuC (NQ543_11620); 3-isopropylmalate/(R)-2-methylmalate dehydratase small subunit: leuD (NQ543_11615).
3. 2-Methylmaleate <=> D-erythro-3-Methylmalate. 2-Methylmaleate + H2O <=> D-erythro-3-Methylmalate (R03898, EC 4.2.1.35). Catalysed by 3-isopropylmalate/(R)-2-methylmalate dehydratase large subunit: leuC; 3-isopropylmalate/(R)-2-methylmalate dehydratase small subunit: leuD.
4. D-erythro-3-Methylmalate <=> 2-Oxobutanoate. 2-Oxobutanoate + CO2 + NADH + H+ <=> D-erythro-3-Methylmalate + NAD+ (R00994, EC 1.1.1.85). Catalysed by 3-isopropylmalate dehydrogenase: leuB (NQ543_11610).

## Further reactions
- Pyruvate => (S)-2-Acetolactate. (S)-2-Acetolactate + CO2 <=> 2 Pyruvate (R00226, EC 2.2.1.6). Catalysed by acetolactate synthase I/II/III large subunit: ilvB (NQ543_11600); acetolactate synthase I/III small subunit: ilvN (NQ543_11630).

This pathway is C5-Branched dibasic acid metabolism - Thomasclavelia spiroformis.
KEGG pathway tsf00660
Class: Metabolism > Carbohydrate metabolism
